# Fatty acid biosynthesis - Streptococcus koreensis
KEGG pathway ski00061
Organism: Streptococcus koreensis (Prokaryotes > Bacteria > Bacilli > Streptococcus)
Projected from a reference pathway through KEGG orthologs, so not all of it need apply to this organism.
Class: Metabolism > Lipid metabolism

## Fatty acid biosynthesis, elongation (module M00083, complete in this genome)
1. Acetyl-[acyl-carrier protein] + Malonyl-[acyl-carrier protein] => Acetoacetyl-[acp]. Acetyl-[acyl-carrier protein] + Malonyl-[acyl-carrier protein] <=> Acetoacetyl-[acp] + CO2 + Acyl-carrier protein (R04355, EC 2.3.1.179). Catalysed by 3-oxoacyl-[acyl-carrier-protein] synthase II: fabF (D7D50_00855).
2. Acetoacetyl-[acp] <=> (3R)-3-Hydroxybutanoyl-[acyl-carrier protein]. (3R)-3-Hydroxybutanoyl-[acyl-carrier protein] + NADP+ <=> Acetoacetyl-[acp] + NADPH + H+ (R04533, EC 1.1.1.100). Catalysed by 3-oxoacyl-[acyl-carrier protein] reductase: D7D50_10000, fabG (D7D50_00860).
3. (3R)-3-Hydroxybutanoyl-[acyl-carrier protein] <=> But-2-enoyl-[acyl-carrier protein]. (3R)-3-Hydroxybutanoyl-[acyl-carrier protein] <=> But-2-enoyl-[acyl-carrier protein] + H2O (R04428, EC 4.2.1.59). Catalysed by 3-hydroxyacyl-[acyl-carrier-protein] dehydratase: fabZ (D7D50_00845).
4. But-2-enoyl-[acyl-carrier protein] <=> Butyryl-[acp]. Butyryl-[acp] + NAD+ <=> But-2-enoyl-[acyl-carrier protein] + NADH + H+ (R04429, EC 1.3.1.9). Catalysed by enoyl-[acyl-carrier protein] reductase II: fabK (D7D50_00870).
5. Butyryl-[acp] + Malonyl-[acyl-carrier protein] => 3-Oxohexanoyl-[acp]. Butyryl-[acp] + Malonyl-[acyl-carrier protein] <=> 3-Oxohexanoyl-[acp] + CO2 + Acyl-carrier protein (R04952, EC 2.3.1.179). Catalysed by 3-oxoacyl-[acyl-carrier-protein] synthase II: fabF.
6. 3-Oxohexanoyl-[acp] <=> (3R)-3-Hydroxyhexanoyl-[acyl-carrier protein]. (3R)-3-Hydroxyhexanoyl-[acyl-carrier protein] + NADP+ <=> 3-Oxohexanoyl-[acp] + NADPH + H+ (R04953, EC 1.1.1.100). Catalysed by 3-oxoacyl-[acyl-carrier protein] reductase: D7D50_10000, fabG.
7. (3R)-3-Hydroxyhexanoyl-[acyl-carrier protein] <=> trans-Hex-2-enoyl-[acp]. (3R)-3-Hydroxyhexanoyl-[acyl-carrier protein] <=> trans-Hex-2-enoyl-[acp] + H2O (R04954, EC 4.2.1.59). Catalysed by 3-hydroxyacyl-[acyl-carrier-protein] dehydratase: fabZ.
8. trans-Hex-2-enoyl-[acp] <=> Hexanoyl-[acp]. Hexanoyl-[acp] + NAD+ <=> trans-Hex-2-enoyl-[acp] + NADH + H+ (R04955, EC 1.3.1.9). Catalysed by enoyl-[acyl-carrier protein] reductase II: fabK.
9. Hexanoyl-[acp] + Malonyl-[acyl-carrier protein] => 3-Oxooctanoyl-[acp]. Hexanoyl-[acp] + Malonyl-[acyl-carrier protein] <=> 3-Oxooctanoyl-[acp] + CO2 + Acyl-carrier protein (R04957, EC 2.3.1.179). Catalysed by 3-oxoacyl-[acyl-carrier-protein] synthase II: fabF.
10. 3-Oxooctanoyl-[acp] <=> (3R)-3-Hydroxyoctanoyl-[acyl-carrier protein]. (3R)-3-Hydroxyoctanoyl-[acyl-carrier protein] + NADP+ <=> 3-Oxooctanoyl-[acp] + NADPH + H+ (R04536, EC 1.1.1.100). Catalysed by 3-oxoacyl-[acyl-carrier protein] reductase: D7D50_10000, fabG.
11. (3R)-3-Hydroxyoctanoyl-[acyl-carrier protein] <=> trans-Oct-2-enoyl-[acp]. (3R)-3-Hydroxyoctanoyl-[acyl-carrier protein] <=> trans-Oct-2-enoyl-[acp] + H2O (R04537, EC 4.2.1.59). Catalysed by 3-hydroxyacyl-[acyl-carrier-protein] dehydratase: fabZ.
12. trans-Oct-2-enoyl-[acp] <=> Octanoyl-[acp]. Octanoyl-[acp] + NAD+ <=> trans-Oct-2-enoyl-[acp] + NADH + H+ (R04958, EC 1.3.1.9). Catalysed by enoyl-[acyl-carrier protein] reductase II: fabK.
13. Octanoyl-[acp] + Malonyl-[acyl-carrier protein] => 3-Oxodecanoyl-[acp]. Octanoyl-[acp] + Malonyl-[acyl-carrier protein] <=> 3-Oxodecanoyl-[acp] + CO2 + Acyl-carrier protein (R04960, EC 2.3.1.179). Catalysed by 3-oxoacyl-[acyl-carrier-protein] synthase II: fabF.
14. 3-Oxodecanoyl-[acp] <=> (3R)-3-Hydroxydecanoyl-[acyl-carrier protein]. (3R)-3-Hydroxydecanoyl-[acyl-carrier protein] + NADP+ <=> 3-Oxodecanoyl-[acp] + NADPH (R04534, EC 1.1.1.100). Catalysed by 3-oxoacyl-[acyl-carrier protein] reductase: D7D50_10000, fabG.
15. (3R)-3-Hydroxydecanoyl-[acyl-carrier protein] <=> trans-Dec-2-enoyl-[acp]. (3R)-3-Hydroxydecanoyl-[acyl-carrier protein] <=> trans-Dec-2-enoyl-[acp] + H2O (R04535, EC 4.2.1.59). Catalysed by 3-hydroxyacyl-[acyl-carrier-protein] dehydratase: fabZ.
16. trans-Dec-2-enoyl-[acp] <=> Decanoyl-[acp]. Decanoyl-[acp] + NAD+ <=> trans-Dec-2-enoyl-[acp] + NADH + H+ (R04961, EC 1.3.1.9). Catalysed by enoyl-[acyl-carrier protein] reductase II: fabK.
17. Decanoyl-[acp] + Malonyl-[acyl-carrier protein] => 3-Oxododecanoyl-[acp]. Decanoyl-[acp] + Malonyl-[acyl-carrier protein] <=> 3-Oxododecanoyl-[acp] + CO2 + Acyl-carrier protein (R04963, EC 2.3.1.179). Catalysed by 3-oxoacyl-[acyl-carrier-protein] synthase II: fabF.
18. 3-Oxododecanoyl-[acp] <=> (3R)-3-Hydroxydodecanoyl-[acyl-carrier protein]. (3R)-3-Hydroxydodecanoyl-[acyl-carrier protein] + NADP+ <=> 3-Oxododecanoyl-[acp] + NADPH + H+ (R04964, EC 1.1.1.100). Catalysed by 3-oxoacyl-[acyl-carrier protein] reductase: D7D50_10000, fabG.
19. (3R)-3-Hydroxydodecanoyl-[acyl-carrier protein] <=> trans-Dodec-2-enoyl-[acp]. (3R)-3-Hydroxydodecanoyl-[acyl-carrier protein] <=> trans-Dodec-2-enoyl-[acp] + H2O (R04965, EC 4.2.1.59). Catalysed by 3-hydroxyacyl-[acyl-carrier-protein] dehydratase: fabZ.
20. trans-Dodec-2-enoyl-[acp] <=> Dodecanoyl-[acyl-carrier protein]. Dodecanoyl-[acyl-carrier protein] + NAD+ <=> trans-Dodec-2-enoyl-[acp] + NADH + H+ (R04724, EC 1.3.1.9). Catalysed by enoyl-[acyl-carrier protein] reductase II: fabK.
21. Dodecanoyl-[acyl-carrier protein] + Malonyl-[acyl-carrier protein] => 3-Oxotetradecanoyl-[acp]. Dodecanoyl-[acyl-carrier protein] + Malonyl-[acyl-carrier protein] <=> 3-Oxotetradecanoyl-[acp] + CO2 + Acyl-carrier protein (R04726, EC 2.3.1.179). Catalysed by 3-oxoacyl-[acyl-carrier-protein] synthase II: fabF.
22. 3-Oxotetradecanoyl-[acp] <=> (3R)-3-Hydroxytetradecanoyl-[acyl-carrier protein]. (3R)-3-Hydroxytetradecanoyl-[acyl-carrier protein] + NADP+ <=> 3-Oxotetradecanoyl-[acp] + NADPH + H+ (R04566, EC 1.1.1.100). Catalysed by 3-oxoacyl-[acyl-carrier protein] reductase: D7D50_10000, fabG.
23. (3R)-3-Hydroxytetradecanoyl-[acyl-carrier protein] <=> trans-Tetradec-2-enoyl-[acp]. (3R)-3-Hydroxytetradecanoyl-[acyl-carrier protein] <=> trans-Tetradec-2-enoyl-[acp] + H2O (R04568, EC 4.2.1.59). Catalysed by 3-hydroxyacyl-[acyl-carrier-protein] dehydratase: fabZ.
24. trans-Tetradec-2-enoyl-[acp] <=> Tetradecanoyl-[acp]. Tetradecanoyl-[acp] + NAD+ <=> trans-Tetradec-2-enoyl-[acp] + NADH + H+ (R04966, EC 1.3.1.9). Catalysed by enoyl-[acyl-carrier protein] reductase II: fabK.
25. Tetradecanoyl-[acp] + Malonyl-[acyl-carrier protein] => 3-Oxohexadecanoyl-[acp]. Tetradecanoyl-[acp] + Malonyl-[acyl-carrier protein] <=> 3-Oxohexadecanoyl-[acp] + CO2 + Acyl-carrier protein (R04968, EC 2.3.1.179). Catalysed by 3-oxoacyl-[acyl-carrier-protein] synthase II: fabF.
26. 3-Oxohexadecanoyl-[acp] <=> (3R)-3-Hydroxypalmitoyl-[acyl-carrier protein]. (3R)-3-Hydroxypalmitoyl-[acyl-carrier protein] + NADP+ <=> 3-Oxohexadecanoyl-[acp] + NADPH + H+ (R04543, EC 1.1.1.100). Catalysed by 3-oxoacyl-[acyl-carrier protein] reductase: D7D50_10000, fabG.
27. (3R)-3-Hydroxypalmitoyl-[acyl-carrier protein] <=> trans-Hexadec-2-enoyl-[acp]. (3R)-3-Hydroxypalmitoyl-[acyl-carrier protein] <=> trans-Hexadec-2-enoyl-[acp] + H2O (R04544, EC 4.2.1.59). Catalysed by 3-hydroxyacyl-[acyl-carrier-protein] dehydratase: fabZ.
28. trans-Hexadec-2-enoyl-[acp] <=> Hexadecanoyl-[acp]. Hexadecanoyl-[acp] + NAD+ <=> trans-Hexadec-2-enoyl-[acp] + NADH + H+ (R04969, EC 1.3.1.9). Catalysed by enoyl-[acyl-carrier protein] reductase II: fabK.

## Fatty acid biosynthesis, initiation (module M00082, complete in this genome)
1. Acetyl-CoA <=> Malonyl-CoA. ATP + Acetyl-CoA + HCO3- <=> ADP + Orthophosphate + Malonyl-CoA (R00742, EC 6.4.1.2). Catalysed by acetyl-CoA carboxylase, biotin carboxylase subunit: D7D50_00840; acetyl-CoA carboxylase carboxyl transferase subunit alpha: D7D50_00830; acetyl-CoA carboxylase carboxyl transferase subunit beta: D7D50_00835; acetyl-CoA carboxylase biotin carboxyl carrier protein: D7D50_00850.
2. Malonyl-CoA => Malonyl-[acyl-carrier protein]. Malonyl-CoA + Acyl-carrier protein <=> CoA + Malonyl-[acyl-carrier protein] (R01626, EC 2.3.1.39). Catalysed by [acyl-carrier-protein] S-malonyltransferase: fabD (D7D50_00865).
3. From the substrate of step 1: Acetyl-CoA => Acetyl-[acyl-carrier protein]. Reaction R01624. No gene is listed for this step.
4. Acetyl-[acyl-carrier protein] + Malonyl-[acyl-carrier protein] => Acetoacetyl-[acp]. Reaction R04355 (fabF), as in step 1 of module M00083.
- Alternative to steps 3-4: Acetyl-CoA + Malonyl-[acyl-carrier protein] => Acetoacetyl-[acp]. Acetyl-CoA + Malonyl-[acyl-carrier protein] <=> Acetoacetyl-[acp] + CoA + CO2 (R10707, EC 2.3.1.180). Catalysed by 3-oxoacyl-[acyl-carrier-protein] synthase III: D7D50_00880.

## Further reactions
- Acyl-[acyl-carrier protein] + Malonyl-[acyl-carrier protein] => 3-Oxoacyl-[acyl-carrier protein]. Acyl-[acyl-carrier protein] + Malonyl-[acyl-carrier protein] <=> 3-Oxoacyl-[acyl-carrier protein] + CO2 + Acyl-carrier protein (R02768, EC 2.3.1.179). Catalysed by 3-oxoacyl-[acyl-carrier-protein] synthase II: fabF.
- 3-Oxoacyl-[acyl-carrier protein] <=> (3R)-3-Hydroxyacyl-[acyl-carrier protein]. (3R)-3-Hydroxyacyl-[acyl-carrier protein] + NADP+ <=> 3-Oxoacyl-[acyl-carrier protein] + NADPH + H+ (R02767, EC 1.1.1.100). Catalysed by 3-oxoacyl-[acyl-carrier protein] reductase: D7D50_10000, fabG.
- (3R)-3-Hydroxyacyl-[acyl-carrier protein] <=> trans-2,3-Dehydroacyl-[acyl-carrier protein]. (3R)-3-Hydroxyacyl-[acyl-carrier protein] <=> trans-2,3-Dehydroacyl-[acyl-carrier protein] + H2O (R10208, EC 4.2.1.59). Catalysed by 3-hydroxyacyl-[acyl-carrier-protein] dehydratase: fabZ.
- trans-2,3-Dehydroacyl-[acyl-carrier protein] <=> Acyl-[acyl-carrier protein]. Acyl-[acyl-carrier protein] + NAD+ <=> trans-2,3-Dehydroacyl-[acyl-carrier protein] + NADH + H+ (R01403, EC 1.3.1.9). Catalysed by enoyl-[acyl-carrier protein] reductase II: fabK.
- Hexadecanoyl-[acp] + Malonyl-[acyl-carrier protein] => 3-Oxostearoyl-[acp]. Hexadecanoyl-[acp] + Malonyl-[acyl-carrier protein] <=> 3-Oxostearoyl-[acp] + Acyl-carrier protein + CO2 (R07762, EC 2.3.1.179). Catalysed by 3-oxoacyl-[acyl-carrier-protein] synthase II: fabF.
- 3-Oxostearoyl-[acp] <=> (3R)-3-Hydroxyoctadecanoyl-[acyl-carrier protein]. 3-Oxostearoyl-[acp] + NADPH + H+ <=> (3R)-3-Hydroxyoctadecanoyl-[acyl-carrier protein] + NADP+ (R07763, EC 1.1.1.100). Catalysed by 3-oxoacyl-[acyl-carrier protein] reductase: D7D50_10000, fabG.
- (3R)-3-Hydroxyoctadecanoyl-[acyl-carrier protein] <=> (2E)-Octadecenoyl-[acp]. (3R)-3-Hydroxyoctadecanoyl-[acyl-carrier protein] <=> (2E)-Octadecenoyl-[acp] + H2O (R07764, EC 2.3.1.-, 4.2.1.-). Catalysed by 3-hydroxyacyl-[acyl-carrier-protein] dehydratase: fabZ.
- (2E)-Octadecenoyl-[acp] <=> Octadecanoyl-[acyl-carrier protein]. (2E)-Octadecenoyl-[acp] + NADH + H+ <=> Octadecanoyl-[acyl-carrier protein] + NAD+ (R07765, EC 1.3.1.9). Catalysed by enoyl-[acyl-carrier protein] reductase II: fabK.
- trans-Dec-2-enoyl-[acp] <=> cis-Dec-3-enoyl-[acp] (R07639, EC 5.3.3.14). Catalysed by trans-2-decenoyl-[acyl-carrier protein] isomerase: D7D50_00890.

## Other genes on the map
- D7D50_02890: acyl carrier protein [K02078]
- D7D50_00875: acyl carrier protein [K02078]

## Modules complete in this genome
- Fatty acid biosynthesis, initiation (M00082)
- Fatty acid biosynthesis, elongation (M00083)
